# Glycine, serine and threonine metabolism - Porphyromonas endodontalis
KEGG pathway pend00260
Organism: Porphyromonas endodontalis (Prokaryotes > Bacteria > Bacteroidota > Porphyromonas)
Projected from a reference pathway through KEGG orthologs, so not all of it need apply to this organism.
Class: Metabolism > Amino acid metabolism

Serine biosynthesis, glycerate-3P => serine (module M00020, complete in this genome):
1) 3-Phospho-D-glycerate <=> 3-Phosphonooxypyruvate. 3-Phospho-D-glycerate + NAD+ <=> 3-Phosphonooxypyruvate + NADH + H+ (R01513, EC 1.1.1.95). Catalysed by D-3-phosphoglycerate dehydrogenase / 2-oxoglutarate reductase: LA319_07020.
2) 3-Phosphonooxypyruvate <=> O-Phospho-L-serine. O-Phospho-L-serine + 2-Oxoglutarate <=> 3-Phosphonooxypyruvate + L-Glutamate (R04173, EC 2.6.1.52). Catalysed by phosphoserine aminotransferase: serC (LA319_07025).
3) O-Phospho-L-serine => L-Serine. O-Phospho-L-serine + H2O <=> L-Serine + Orthophosphate (R00582, EC 3.1.3.3). Catalysed by phosphoserine phosphatase: serB (LA319_00075).

Glycine cleavage system (module M00621, complete in this genome):
1) Glycine + Lipoylprotein <=> [Protein]-S8-aminomethyldihydrolipoyllysine + CO2 (R03425, EC 1.4.4.2). Catalysed by glycine cleavage system P protein (glycine dehydrogenase): gcvP (LA319_02230).
2) [Protein]-S8-aminomethyldihydrolipoyllysine + Tetrahydrofolate <=> Dihydrolipoylprotein + 5,10-Methylenetetrahydrofolate + Ammonia (R04125, EC 2.1.2.10). Catalysed by glycine cleavage system T protein (aminomethyltransferase): gcvT (LA319_00060).
3) Dihydrolipoylprotein => Lipoylprotein. Dihydrolipoylprotein + NAD+ <=> Lipoylprotein + NADH + H+ (R03815, EC 1.8.1.4). Catalysed by dihydrolipoyl dehydrogenase: lpdA (LA319_05035).
4) From the substrate of step 2: Glycine + Tetrahydrofolate => Ammonia + 5,10-Methylenetetrahydrofolate. Glycine + Tetrahydrofolate + NAD+ <=> 5,10-Methylenetetrahydrofolate + Ammonia + CO2 + NADH + H+ (R01221, EC 1.4.1.27). Catalysed by glycine cleavage system P protein (glycine dehydrogenase): gcvP; dihydrolipoyl dehydrogenase: lpdA; glycine cleavage system T protein (aminomethyltransferase): gcvT; glycine cleavage system H protein: gcvH (LA319_08570).

Further reactions:
- L-Aspartate => 4-Phospho-L-aspartate. ATP + L-Aspartate <=> ADP + 4-Phospho-L-aspartate (R00480, EC 2.7.2.4). Catalysed by aspartate kinase: LA319_07610.
- 4-Phospho-L-aspartate => L-Aspartate 4-semialdehyde. L-Aspartate 4-semialdehyde + Orthophosphate + NADP+ <=> 4-Phospho-L-aspartate + NADPH + H+ (R02291, EC 1.2.1.11). Catalysed by aspartate-semialdehyde dehydrogenase: LA319_02740.
- Glycine <=> L-Serine. 5,10-Methylenetetrahydrofolate + Glycine + H2O <=> Tetrahydrofolate + L-Serine (R00945, EC 2.1.2.1). Catalysed by glycine hydroxymethyltransferase: LA319_00085.
- L-Serine => Pyruvate. L-Serine <=> Pyruvate + Ammonia (R00220, EC 4.3.1.17). Catalysed by L-serine dehydratase: LA319_04705.
- Glycine <=> L-2-Amino-3-oxobutanoic acid. Acetyl-CoA + Glycine <=> CoA + L-2-Amino-3-oxobutanoic acid (R00371, EC 2.3.1.29). Catalysed by glycine C-acetyltransferase: kbl (LA319_06150), LA319_08425.
- L-Serine => Phosphatidylserine. CDP-diacylglycerol + L-Serine <=> CMP + Phosphatidylserine (R01800, EC 2.7.8.8). Catalysed by CDP-diacylglycerol---serine O-phosphatidyltransferase: pssA (LA319_03105).
- 2-Phospho-D-glycerate <=> 3-Phospho-D-glycerate (R01518, EC 5.4.2.11). Catalysed by 2,3-bisphosphoglycerate-dependent phosphoglycerate mutase: gpmA (LA319_05040).

Modules complete in this genome:
- Serine biosynthesis, glycerate-3P => serine (M00020)
- Glycine cleavage system (M00621)
